Organism: Pyricularia grisea. Proteins placed by automatic annotation (unreviewed entries).

Sub-pathway: acetoacetate and fumarate from L-phenylalanine
Step 6 of 6: fumarylacetoacetase (EC 3.7.1.2). Genes: PgNI_09031 (A0A6P8AUT2), PgNI_07364 (A0A6P8B3I6)
  4-fumarylacetoacetate + H2O = acetoacetate + fumarate + H(+) [RHEA:10244]

Not placed at a step:
Other members. Genes: PgNI_08922 (A0A6P8AVY8), PgNI_11023 (A0A6P8AZJ5), PgNI_05754 (A0A6P8B3X9)

Pathway: L-phenylalanine degradation (amino-acid degradation) in Pyricularia grisea.
